ecModel (Yeast-Species-GEMs, ec_Tetrapisispora_phaffii_GEM): Aminoacyl-tRNA biosynthesis
Organism: Tetrapisispora phaffii
36 reactions and 37 genes.

reaction | equation | compartment | EC | gene rule | PMID
arginyl-tRNA synthetase | ATP + L-arginine + tRNA(Arg) → AMP + Arg-tRNA(Arg) + diphosphate | cytoplasm | 6.1.1.19 | YDR341C | -
arginyl-tRNA synthetase | ATP + L-arginine + tRNA(Arg) → AMP + Arg-tRNA(Arg) + diphosphate | mitochondrion | 6.1.1.19 | MSR1 | -
Asparaginyl-tRNA synthetase | ATP + L-asparagine + tRNA(Asn) → AMP + Asn-tRNA(Asn) + diphosphate | cytoplasm | 6.1.1.22 | DED81 | -
asparaginyl-tRNA synthetase, miotchondrial | ATP + L-asparagine + tRNA(Asn) → AMP + Asn-tRNA(Asn) + diphosphate | mitochondrion | 6.1.1.22 | SLM5 | -
Aspartyl-tRNA synthetase | ATP + L-aspartate + tRNA(Asp) → AMP + Asp-tRNA(Asp) + diphosphate | cytoplasm | 6.1.1.12 | DPS1 | -
Aspartyl-tRNA synthetase | ATP + L-aspartate + tRNA(Asp) → AMP + Asp-tRNA(Asp) + diphosphate | mitochondrion | 6.1.1.12 | MSD1 | -
cysteinyl-tRNA synthetase | ATP + L-cysteine + tRNA(Cys) → AMP + Cys-tRNA(Cys) + diphosphate | cytoplasm | 6.1.1.16 | YNL247W | -
glutaminyl-tRNA synthetase | ATP + L-glutamine + tRNA(Gln) → AMP + diphosphate + Gln-tRNA(Gln) | cytoplasm | 6.1.1.18 | GLN4 | -
glutamyl-tRNA synthetase | ATP + L-glutamate + tRNA(Glu) → AMP + diphosphate + Glu-tRNA(Glu) | cytoplasm | 6.1.1.17 | GUS1 | -
glutamyl-tRNA synthetase | ATP + L-glutamate + tRNA(Glu) → AMP + diphosphate + Glu-tRNA(Glu) | mitochondrion | 6.1.1.17 | MSE1 | -
glycyl-tRNA synthetase | ATP + L-glycine + tRNA(Gly) → AMP + diphosphate + Gly-tRNA(Gly) | cytoplasm | 6.1.1.14 | GRS1 or GRS2 | -
histidyl-tRNA synthetase | ATP + L-histidine + tRNA(His) → AMP + diphosphate + His-tRNA(His) | cytoplasm | 6.1.1.21 | HTS1 | -
histidyl-tRNA synthetase | ATP + L-histidine + tRNA(His) → AMP + diphosphate + His-tRNA(His) | mitochondrion | 6.1.1.21 | HTS1 | -
isoleucyl-tRNA synthetase | ATP + L-isoleucine + tRNA(Ile) → AMP + diphosphate + Ile-tRNA(Ile) | cytoplasm | 6.1.1.5 | ILS1 | -
isoleucyl-tRNA synthetase | ATP + L-isoleucine + tRNA(Ile) → AMP + diphosphate + Ile-tRNA(Ile) | mitochondrion | 6.1.1.5 | ISM1 | -
leucyl-tRNA synthetase | ATP + L-leucine + tRNA(Leu) → AMP + diphosphate + Leu-tRNA(Leu) | cytoplasm | 6.1.1.4 | CDC60 | -
leucyl-tRNA synthetase | ATP + L-leucine + tRNA(Leu) → AMP + diphosphate + Leu-tRNA(Leu) | mitochondrion | 6.1.1.4 | NAM2 | -
lysyl-tRNA synthetase | ATP + L-lysine + tRNA(Lys) → AMP + diphosphate + Lys-tRNA(Lys) | mitochondrion | 6.1.1.6 | MSK1 | -
methionyl-tRNA synthetase | ATP + L-methionine + tRNA(Met) → AMP + diphosphate + Met-tRNA(Met) | cytoplasm | 6.1.1.10 | MES1 | -
methionyl-tRNA synthetase | ATP + L-methionine + tRNA(Met) → AMP + diphosphate + Met-tRNA(Met) | mitochondrion | 6.1.1.10 | MSM1 | -
methionyl-tRNA formyltransferase | 10-formyl-THF + Met-tRNA(Met) → fMet-tRNA(fMet) + H+ + THF | mitochondrion | 2.1.2.9 | FMT1 | -
phenylalanyl-tRNA synthetase | ATP + L-phenylalanine + tRNA(Phe) → AMP + diphosphate + Phe-tRNA(Phe) | cytoplasm | 6.1.1.20 | FRS2 and FRS1 | -
phenylalanyl-tRNA synthetase | ATP + L-phenylalanine + tRNA(Phe) → AMP + diphosphate + Phe-tRNA(Phe) | mitochondrion | 6.1.1.20 | MSF1 | -
prolyl-tRNA synthetase | ATP + L-proline + tRNA(Pro) → AMP + diphosphate + H+ + Pro-tRNA(Pro) | cytoplasm | 6.1.1.15 | YHR020W | -
seryl-tRNA synthetase | ATP + L-serine + tRNA(Ser) → AMP + diphosphate + Ser-tRNA(Ser) | cytoplasm | 6.1.1.11 | SES1 or DIA4 | -
threonyl-tRNA synthetase | ATP + L-threonine + tRNA(Thr) → AMP + diphosphate + Thr-tRNA(Thr) | cytoplasm | 6.1.1.3 | THS1 | -
threonyl-tRNA synthetase | ATP + L-threonine + tRNA(Thr) → AMP + diphosphate + Thr-tRNA(Thr) | mitochondrion | 6.1.1.3 | MST1 | -
tryptophanyl-tRNA synthetase | ATP + L-tryptophan + tRNA(Trp) → AMP + diphosphate + Trp-tRNA(Trp) | cytoplasm | 6.1.1.2 | WRS1 | -
tryptophanyl-tRNA synthetase | ATP + L-tryptophan + tRNA(Trp) → AMP + diphosphate + Trp-tRNA(Trp) | mitochondrion | 6.1.1.2 | MSW1 | -
valyl-tRNA synthetase | ATP + L-valine + tRNA(Val) → AMP + diphosphate + Val-tRNA(Val) | cytoplasm | 6.1.1.9 | VAS1 | -
valyl-tRNA synthetase | ATP + L-valine + tRNA(Val) → AMP + diphosphate + Val-tRNA(Val) | mitochondrion | 6.1.1.9 | VAS1 | -
alanyl-tRNA synthetase (No1) | ATP + L-alanine + tRNA(Ala) + 0.00012626 prot_G8BWM7 → Ala-tRNA(Ala) + AMP + diphosphate | cytoplasm | - | ALA1 | -
amidase (No1) | 4-guanidinobutanamide + H2O + 0.00023148 prot_G8BNZ4 → 4-guanidinobutanoic acid + ammonium | cytoplasm | - | HER2 | -
lysyl-tRNA synthetase (No1) | ATP + L-lysine + tRNA(Lys) + 6.0783e-06 prot_G8BNK0 → AMP + diphosphate + Lys-tRNA(Lys) | cytoplasm | - | KRS1 | -
tyrosyl-tRNA synthetase (No1) | ATP + L-tyrosine + tRNA(Tyr) + 6.0386e-05 prot_G8C114 → AMP + diphosphate + Tyr-tRNA(Tyr) | cytoplasm | - | TYS1 | -
tyrosyl-tRNA synthetase (No1) | ATP [mitochondrion] + L-tyrosine [mitochondrion] + tRNA(Tyr) [mitochondrion] + 6.0386e-05 prot_G8BMT2 [cytoplasm] → AMP [mitochondrion] + diphosphate [mitochondrion] + Tyr-tRNA(Tyr) [mitochondrion] | several | - | MSY1 | -